KBase model GCF_000007305.1: Lipopolysaccharide biosynthesis
Organism: Pyrococcus furiosus DSM 3638
18 reactions.
The model file names no subsystems; reactions are grouped by the subsystem or pathway that their identifiers have in BiGG, VMH, KEGG or MetaCyc, so a group may be only a fragment of its pathway.

1. phosphoenolpyruvate:D-arabinose-5-phosphate C-(1-carboxyvinyl)transferase (phosphate-hydrolysing, 2-carboxy-2-oxoethyl-forming) (rxn02331_c0), EC 2.5.1.55, 4.1.2.16
   H2O + Phosphoenolpyruvate + D-Arabinose5-phosphate → Phosphate + 3-Deoxy-D-manno-octulosonate8-phosphate  (cytosol)

2. 3-Deoxy-D-manno-octulosonate-8-phosphate 8-phosphohydrolase (rxn02404_c0), EC 3.1.3.45
   H2O + 3-Deoxy-D-manno-octulosonate8-phosphate → Phosphate + KDO  (cytosol)

3. CTP:3-deoxy-D-manno-octulosonate cytidylyltransferase (rxn02405_c0), EC 2.7.7.38
   CTP + KDO → PPi + H+ + CMP-KDO  (cytosol)

4. CMP-3-deoxy-D-manno-oct-2-ulosonate:(KDO)-lipid IVA 3-deoxy-D-manno-oct-2-ulosonate transferase (rxn03439_c0), EC 2.4.99.13
   CMP-KDO + KDO-lipid IV(A) → CMP + H+ + kdo2-lipid iva  (cytosol)

5. Endotoxin Synthesis (lauroyl transferase) (rxn06865_c0), EC 2.3.1.-, 2.3.1.241
   kdo2-lipid iva + Dodecanoyl-ACP → Lauroyl-KDO2-lipid IV(A) + ACP  (cytosol)

6. Endotoxin Synthesis (myristoyl transferase) (rxn06848_c0), EC 2.3.1.-
   Lauroyl-KDO2-lipid IV(A) + Myristoyl-ACP → kdo2-lipid a + ACP  (cytosol)

7. CMP-3-deoxy-D-manno-oct-2-ulosonate:lipid IVA 3-deoxy-D-manno-oct-2-ulosonate transferase (rxn03182_c0), EC 2.4.99.12
   CMP-KDO + Lipid IV(A) → CMP + H+ + KDO-lipid IV(A)  (cytosol)

8. (R)-3-Hydroxytetradecanoly-[acyl-carrier-protein]:UDP-N-acetyl-glucosamine 3-O-(3-hydroxytetradecanoyl)transferase (rxn06729_c0), EC 2.3.1.129
   UDP-N-acetylglucosamine + H+ + HMA → UDP-3-O-(beta-hydroxymyristoyl)-N-acetylglucosamine + ACP  (cytosol)

9. UDP-3-O-[(3R)-3-hydroxymyristoyl]-N-acetylglucosamine amidohydrolase (rxn03146_c0), EC 3.5.1.108
   H2O + UDP-3-O-(beta-hydroxymyristoyl)-N-acetylglucosamine → Acetate + UDP-3-O-(beta-hydroxymyristoyl)-D-glucosamine  (cytosol)

10. (3R)-3-hydroxymyristoyl-[acyl-carrier protein]:UDP-3-O-[(3R)-3-hydroxymyristoyl]-alpha-D-glucosamine N-acetyltransferase (rxn06723_c0), EC 2.3.1.191
   UDP-3-O-(beta-hydroxymyristoyl)-D-glucosamine + HMA → UDP-2,3-bis(3-hydroxytetradecanoyl)glucosamine + ACP  (cytosol)

11. UDP-2,3-bis(3-hydroxytetradecanoyl)glucosamine:2,3-bis-(3-hydroxytetradecanoyl)-alpha-D-glucosaminyl-1-phosphate 2,3-bis(3-hydroxytetradecanoyl)-glucosaminyltransferase (rxn03159_c0), EC 2.4.1.182
   UDP-2,3-bis(3-hydroxytetradecanoyl)glucosamine + Lipid X → UDP + Lipid A disaccharide  (cytosol)

12. ATP:2,3,2',3'-tetrakis(3-hydroxytetradecanoyl)-D-glucosaminyl-beta-D-1,6-glucosaminyl-alpha-phosphate 4-O'-phosphotransferase (rxn03181_c0), EC 2.7.1.130
   ATP + Lipid A disaccharide → ADP + H+ + Lipid IV(A)  (cytosol)

13. UDP-2,3-bis[(3R)-3-hydroxymyristoyl]-alpha-D-glucosamine 2,3-bis[(3R)-3-hydroxymyristoyl]-beta-D-glucosaminyl 1-phosphate phosphohydrolase (rxn03130_c0), EC 3.6.1.54
   H2O + UDP-2,3-bis(3-hydroxytetradecanoyl)glucosamine → 2 H+ + UMP + Lipid X  (cytosol)

14. D-glycero-beta-D-manno-heptose-7-phosphate aldose-ketose-isomerase (rxn03917_c0), EC 5.3.1.28
   Sedoheptulose7-phosphate → D-Glycero-D-manno-heptose7-phosphate  (cytosol)

15. ATP:D-glycero-beta-D-manno-heptose 7-phosphate 1-phosphotransferase (rxn03918_c0), EC 2.7.1.167
   ATP + D-Glycero-D-manno-heptose7-phosphate → ADP + H+ + D-Glycero-D-manno-heptose1-7-bisphosphate  (cytosol)

16. D-glycero-beta-D-manno-heptose 1,7-bisphosphate 7-phosphohydrolase (rxn03919_c0), EC 3.1.3.82
   H2O + D-Glycero-D-manno-heptose1-7-bisphosphate → Phosphate + D-Glycero-D-manno-heptose1-phosphate  (cytosol)

17. ATP:D-glycero-beta-D-manno-heptose 1-phosphate adenylyltransferase (rxn03916_c0), EC 2.7.7.70
   ATP + D-Glycero-D-manno-heptose1-phosphate → PPi + ADP-D-glycero-D-manno-heptose  (cytosol)

18. ADP-D-glycero-D-manno-heptose 6-epimerase (rxn03511_c0), EC 5.1.3.20
   ADP-D-glycero-D-manno-heptose → ADP-L-glycero-D-manno-heptose  (cytosol)